Pathway: Streptomycin biosynthesis - Burkholderia arboris
KEGG pathway bari00521
Organism: Burkholderia arboris (Prokaryotes > Bacteria > Betaproteobacteria > Burkholderia)
Derived from the reference map by orthology, which does not show that the pathway is active here.
Class: Metabolism > Biosynthesis of other secondary metabolites

dTDP-L-Rha biosynthesis, Glc-1P => dTDP-L-Rha (module M00793, complete in this genome)
1) D-Glucose 1-phosphate => dTDP-glucose. dTTP + D-Glucose 1-phosphate <=> Diphosphate + dTDP-glucose (R02328, EC 2.7.7.24). Catalysed by glucose-1-phosphate thymidylyltransferase: rfbA (NLX30_04300).
2) dTDP-glucose => dTDP-4-oxo-6-deoxy-D-glucose. dTDP-glucose <=> dTDP-4-oxo-6-deoxy-D-glucose + H2O (R06513, EC 4.2.1.46). Catalysed by dTDP-glucose 4,6-dehydratase: rfbB (NLX30_04295).
3) dTDP-4-oxo-6-deoxy-D-glucose <=> dTDP-4-dehydro-beta-L-rhamnose (R06514, EC 5.1.3.13). Catalysed by dTDP-4-dehydrorhamnose 3,5-epimerase: rfbC (NLX30_04305).
4) dTDP-4-dehydro-beta-L-rhamnose => dTDP-L-rhamnose. dTDP-L-rhamnose + NADP+ <=> dTDP-4-dehydro-beta-L-rhamnose + NADPH + H+ (R02777, EC 1.1.1.133). Catalysed by dTDP-4-dehydrorhamnose reductase: rfbD (NLX30_04310), NLX30_35280.

Further reactions
  D-Glucose 1-phosphate <=> D-Glucose 6-phosphate (R08639, EC 5.4.2.2). Catalysed by phosphomannomutase / phosphoglucomutase: NLX30_04395.
  1D-myo-Inositol 3-phosphate => myo-Inositol. 1D-myo-Inositol 3-phosphate + H2O <=> myo-Inositol + Orthophosphate (R01187, EC 3.1.3.25). Catalysed by myo-inositol-1(or 4)-monophosphatase: NLX30_12155, NLX30_37790.
  myo-Inositol => 2,4,6/3,5-Pentahydroxycyclohexanone. myo-Inositol + NAD+ <=> 2,4,6/3,5-Pentahydroxycyclohexanone + NADH + H+ (R01183, EC 1.1.1.18). Catalysed by myo-inositol 2-dehydrogenase / D-chiro-inositol 1-dehydrogenase: NLX30_07690, iolG (NLX30_15620).
  D-Glucose => D-Glucose 6-phosphate. ATP + D-Glucose <=> ADP + D-Glucose 6-phosphate (R00299, EC 2.7.1.2). Catalysed by glucokinase: NLX30_04755.

Modules complete in this genome
  dTDP-L-Rha biosynthesis, Glc-1P => dTDP-L-Rha (M00793)
